Menaquinone biosynthesis in Lacticaseibacillus camelliae DSM 22697 = JCM 13995

Class: Quinol/quinone metabolism. Proteins placed by automatic annotation (unreviewed entries).

Other members. Genes: FC75_GL001622 (A0A0R2F3H0), FC75_GL001621 (A0A0R2FC63), FC75_GL001535 (A0A0R2FDE8)
